# Glycosaminoglycan biosynthesis - keratan sulfate - Desmodus rotundus (common vampire bat)
KEGG pathway dro00533
Organism: Desmodus rotundus (common vampire bat) (Eukaryotes > Animals > Mammals > Chiroptera)
Projected from a reference pathway through KEGG orthologs, so not all of it need apply to this organism.
Class: Metabolism > Glycan biosynthesis and metabolism

## Genes
FUT8 (112310956): alpha-(1,6)-fucosyltransferase [K00717; EC 2.4.1.68]
B3GNT2 (112297890): N-acetyllactosaminide beta-1,3-N-acetylglucosaminyltransferase 2 [K00741; EC 2.4.1.149]
ST3GAL1 (112315489): CMP-N-acetylneuraminate-beta-galactosamide- alpha-2,3-sialyltransferase 1 [K00780; EC 2.4.3.2, 2.4.3.4]
ST3GAL3 (112314533): CMP-N-acetylneuraminate-beta-1,4-galactoside alpha-2,3-sialyltransferase isoform X1 [K00781; EC 2.4.3.6]
CHST1 (112303461): carbohydrate sulfotransferase 1 [K01022; EC 2.8.2.21]
ST3GAL2 (112300760): CMP-N-acetylneuraminate-beta-galactosamide- alpha-2,3-sialyltransferase 2 [K03368; EC 2.4.3.2, 2.4.3.4]
CHST2 (112300990): carbohydrate sulfotransferase 2 [K04745; EC 2.8.2.-]
CHST4 (112300768): carbohydrate sulfotransferase 4 [K04746; EC 2.8.2.-]
B4GALT1 (112304428): beta-1,4-galactosyltransferase 1 [K07966; EC 2.4.1.22, 2.4.1.90, 2.4.1.38, 2.4.1.-]
B4GALT2 (112314589): beta-1,4-galactosyltransferase 2 [K07967; EC 2.4.1.22, 2.4.1.90, 2.4.1.38, 2.4.1.-]
B4GALT3 (112298941): beta-1,4-galactosyltransferase 3 [K07968; EC 2.4.1.90, 2.4.1.38, 2.4.1.-]
B4GALT4 (112320685): beta-1,4-galactosyltransferase 4 [K07969; EC 2.4.1.90, 2.4.1.275, 2.4.1.-]
B3GNT7 (112307894): UDP-GlcNAc:betaGal beta-1,3-N-acetylglucosaminyltransferase 7 [K09664; EC 2.4.1.-]
CHST6 (112300655): carbohydrate sulfotransferase 6 [K09671; EC 2.8.2.-]
